A KEGG organism pathway
Organism: Filifactor alocis (Prokaryotes > Bacteria > Clostridia > Filifactor)
The steps and any description are KEGG's general ones. This genome's genes are matched to them by orthology.
Only part of this genome's gene assignments is listed here.

Genes:
* HMPREF0389_00982: glycosyltransferase, group 4 family [K02851; EC 2.7.8.33, 2.7.8.35]

This pathway is O-Antigen repeat unit biosynthesis - Filifactor alocis.
KEGG pathway faa00542
Class: Metabolism > Glycan biosynthesis and metabolism

O-antigen is a repetitive glycan polymer synthesized as the most variable part in the lipopolysaccharide (LPS) biosynthesis (map00541). Structural diversity of O-antigen repeat units results from genetic diversity as summarized here for completely sequenced Escherichia coli genomes, many of which are for pathogenic strains.
